Mismatch repair - Frieseomelitta varia
KEGG pathway fvi03430
Organism: Frieseomelitta varia (Eukaryotes > Animals > Insects > Hymenoptera)
Projected from a reference pathway through KEGG orthologs, so not all of it need apply to this organism.
Class: Genetic Information Processing > Replication and repair

DNA mismatch repair (MMR) is a highly conserved biological pathway that plays a key role in maintaining genomic stability. MMR corrects DNA mismatches generated during DNA replication, thereby preventing mutations from becoming permanent in dividing cells. MMR also suppresses homologous recombination and was recently shown to play a role in DNA damage signaling. Defects in MMR are associated with genome-wide instability, predisposition to certain types of cancer including HNPCC, resistance to certain chemotherapeutic agents, and abnormalities in meiosis and sterility in mammalian systems. The Escherichia coli MMR pathway has been extensively studied and is well characterized. In E. coli, the mismatch-activated MutS-MutL-ATP complex licenses MutH to incise the nearest unmethylated GATC sequence. UvrD and an exonuclease generate a gap. This gap is filled by pol III and DNA ligase. The GATC sites are then methylated by Dam. Several human MMR proteins have been identified based on their homology to E. coli MMR proteins. These include human homologs of MutS and MutL. Although E. coli MutS and MutL proteins are homodimers, human MutS and MutL homologs are heterodimers. The role of hemimethylated dGATC sites as a signal for strand discrimination is not conserved from E. coli to human. Human MMR is presumed to be nick-directed in vivo, and is thought to discriminate daughter and template strands using a strand-specific nick.

Genes:
mtSSB (122529177): single-stranded DNA-binding protein, mitochondrial isoform X1 [K03111]
Pms2 (122536745): mismatch repair endonuclease PMS2-like [K10858]
Mlh1 (122533092): DNA mismatch repair protein Mlh1 isoform X1 [K08734]
Msh6 (122531199): probable DNA mismatch repair protein Msh6 isoform X1 [K08737]
spel1 (122534281): DNA mismatch repair protein Msh2 [K08735]
Gnf1 (122533778): replication factor C subunit 1 isoform X1 [K10754]
RfC4 (122528987): replication factor C subunit 2 [K10755]
122535426: replication factor C subunit 4 [K10755]
RfC3 (122531716): replication factor C subunit 5 [K10756]
RfC38 (122527046): replication factor C subunit 3 [K10756]
PCNA (122538843): proliferating cell nuclear antigen [K04802]
RpA-70 (122529615): replication protein A 70 kDa DNA-binding subunit isoform X1 [K07466]
122526974: replication protein A 32 kDa subunit-like [K10739]
122526979: replication protein A 32 kDa subunit-like [K10739]
122535082: replication protein A 14 kDa subunit-like [K10740]
DNApol-delta (122532701): DNA polymerase delta catalytic subunit isoform X1 [K02327; EC 2.7.7.7]
122535658: DNA polymerase delta subunit 2-like isoform X1 [K02328]
122527240: DNA polymerase delta subunit 2-like [K02328]
DNAlig1 (122530880): DNA ligase 1 [K10747; EC 6.5.1.1, 6.5.1.6, 6.5.1.7]
